Translation factors in Caminicella sporogenes HV-G

Genome GCF_030166575.1 (Clostridia); 11 of 21 orthologous groups present.

- TufA, Translation elongation factor EF-Tu, a GTPase (COG0050): QNI18_RS02965 (WP_284553177.1, 397 aa), QNI18_RS03035 (WP_284553183.1, 397 aa)
- Pth, Peptidyl-tRNA hydrolase (COG0193; EC 3.1.1.29): QNI18_RS03435 (WP_072967374.1, 185 aa)
  an N-acyl-L-alpha-aminoacyl-tRNA + H2O = an N-acyl-L-amino acid + a tRNA + H(+)
- PrfA, Protein chain release factor RF1 (COG0216): QNI18_RS05625 (WP_284553518.1, 355 aa)
- Efp, Translation elongation factor P (EF-P)/translation initiation factor 5A (eIF-5A) (COG0231): QNI18_RS09695 (WP_072965581.1, 185 aa)
- Tsf, Translation elongation factor EF-Ts (COG0264): QNI18_RS10435 (WP_284552481.1, 216 aa)
- InfC, Translation initiation factor IF-3 (COG0290): QNI18_RS08145 (WP_284553627.1, 174 aa)
- InfA, Translation initiation factor IF-1 (COG0361): QNI18_RS02835 (WP_072968680.1, 72 aa)
- FusA, Translation elongation factor EF-G, a GTPase (COG0480): QNI18_RS02970 (WP_072968773.1, 689 aa), QNI18_RS03175 (WP_284553200.1, 691 aa)
- InfB, Translation initiation factor IF-2, a GTPase (COG0532): QNI18_RS10505 (WP_284552492.1, 675 aa)
- PrfB, Protein chain release factor PrfB (COG1186): QNI18_RS06200 (WP_284551902.1, 366 aa)
- SelB, Selenocysteine-specific translation elongation factor SelB (COG3276): QNI18_RS09245 (WP_284552318.1, 631 aa)
Not found in this genome: SUI1 (COG0023), SUI2 (COG1093), GCD2 (COG1184), eRF1 (COG1503), GCD7 (COG1601), TIF6 (COG1976), EFB1 (COG2092), PrfC (COG4108), TEF1 (COG5256), GCD11 (COG5257)
